A KEGG organism pathway
Organism: Desulfonema limicola (Prokaryotes > Bacteria > Thermodesulfobacteriota > Desulfonema)
Derived from the reference map by orthology, which does not show that the pathway is active here.

## Reactions
- L-Glutamate => L-Glutamyl 5-phosphate. ATP + L-Glutamate <=> ADP + L-Glutamyl 5-phosphate (R00239, EC 2.7.2.11). Catalysed by glutamate 5-kinase: proB (dnl_21410).
- L-Glutamyl 5-phosphate => L-Glutamate 5-semialdehyde. L-Glutamate 5-semialdehyde + Orthophosphate + NADP+ <=> L-Glutamyl 5-phosphate + NADPH + H+ (R03313, EC 1.2.1.41). Catalysed by glutamate-5-semialdehyde dehydrogenase: proA (dnl_19010).

Name of this pathway: Carbapenem biosynthesis - Desulfonema limicola
KEGG pathway dli00332
Class: Metabolism > Biosynthesis of other secondary metabolites

Carbapenems are broad-spectrum beta-lactam antibiotics, which are often considered as the antibiotics of last resort. A naturally occurring carbapenem, thienamycin, was first discovered in Streptomyces cattleya. This diagram shows how a simple carbapenem, carbapenem-3-carboxylate, is synthesized from malonyl-CoA and pyrroline-5-carboxylate. For structurally complex carbapenems, such as thienamycin, olivanic acid, epi-thienamycin and carbapenems of the OA-6129 group, uncertainty remains about the mechanism and timing for the inversion of the C-5 carbapenam bridgehead, the desaturation of the C-2/C-3 bond and the attachment of the C-2 and C-6 side chains.
